Purine nucleoside salvage in Heliorestis acidaminivorans

Class: Purine metabolism. Proteins placed by automatic annotation (unreviewed entries).

Member: purine-nucleoside phosphorylase (EC 2.4.2.1). Genes: mtnP (F9B85_01760, A0A6I0F0G3)
  a purine D-ribonucleoside + phosphate = a purine nucleobase + alpha-D-ribose 1-phosphate [RHEA:19805]
